(R)-pantothenate biosynthesis in Moraxella catarrhalis

Class: Cofactor biosynthesis. Proteins placed by automatic annotation (unreviewed entries).

Sub-pathway: (R)-pantoate from 3-methyl-2-oxobutanoate
Step 1 of 2: 3-methyl-2-oxobutanoate hydroxymethyltransferase (EC 2.1.2.11). Genes: panB (AO384_1344, A0A198UH15), panB (EJK53_2157, A0A3A9KH19)
  (6R)-5,10-methylene-5,6,7,8-tetrahydrofolate + 3-methyl-2-oxobutanoate + H2O = 2-dehydropantoate + (6S)-5,6,7,8-tetrahydrofolate [RHEA:11824]

Sub-pathway: beta-alanine from L-aspartate
Step 1 of 1: aspartate 1-decarboxylase (EC 4.1.1.11). Genes: panD (AO384_2102, A0A198UEC7), panD (AO370_0687, A0A198XWR5)
  L-aspartate + H(+) = beta-alanine + CO2 [RHEA:19497]

Sub-pathway: (R)-pantothenate from (R)-pantoate and beta-alanine
Step 1 of 1: pantoate--beta-alanine ligase (AMP-forming) (EC 6.3.2.1). Genes: panC (AO384_1343, A0A198UKG8)
  (R)-pantoate + beta-alanine + ATP = (R)-pantothenate + AMP + diphosphate + H(+) [RHEA:10912]
